Organism: Triticum turgidum
Source: MapMan bin assignment (PLAZA 5.0)

Movement (6):
TRITD5Av1G244260, TRITD2Av1G228300, TRITD7Bv1G045230, TRITD6Bv1G173860, TRITD2Bv1G189820, TRITD7Av1G069390

Tobamovirus multiplication (13):
TRITD1Av1G080880 TRITD1Av1G131450 TRITD1Av1G137130 TRITD1Bv1G072950 TRITD1Bv1G131300 TRITD2Av1G141140 TRITD2Bv1G131070 TRITD4Av1G016370 TRITD4Bv1G155070 TRITD6Av1G166650 TRITD6Av1G183550 TRITD6Bv1G151660 TRITD6Bv1G173070

Infection (11):
TRITD1Bv1G215150, TRITD2Av1G139730, TRITD2Bv1G120840, TRITD2Bv1G242410, TRITD6Av1G012510, TRITD6Av1G222190, TRITD6Bv1G017620, TRITD6Bv1G222820, TRITD7Av1G279840, TRITD7Av1G279880, TRITD7Bv1G233480

MapMan bin: External stimuli response > virus
Identifier: 26.11
Parent bin: External stimuli response
Child terms with annotated genes: External stimuli response > virus > virus movement (6); External stimuli response > virus > tobamovirus multiplication (13); External stimuli response > virus > virus infection (11)
